Organism: Homo sapiens
Evidence: text mining, prediction, high-throughput screens or automatic expansion of pathway diagrams; not curated as such by hand

Text-mined or predicted regulation:
- Transcription factors without a cited paper, each regulates transcription of [this gene product]: CEBPA, FOXP1, HNF4A, VDR [PAZAR, DoRothEA confidence D]; ETS1 [JASPAR, PAZAR, DoRothEA confidence C]; MBD1 [ReMap, DoRothEA confidence D]
- Phosphorylation at Ser42 by [this gene product] [Sparser]
- Phosphorylation at Ser109 by [this gene product] [Sparser]
- Phosphorylation at Thr133 by [this gene product] [Sparser]

Target: KATNA1
Identifier: O75449
Protein name: Katanin p60 ATPase-containing subunit A1